Regulon: Peaxi162Scf00366g00031 targets
Species: Petunia axillaris
Database: PlantRegMap
Method: promoter scan with the factor's binding motif, no further support

Genes with the motif in their promoter (356):
Peaxi162Scf00000g00345, Peaxi162Scf00001g00023, Peaxi162Scf00001g10525, Peaxi162Scf00002g00082, Peaxi162Scf00002g01718, Peaxi162Scf00003g01911, Peaxi162Scf00003g05369, Peaxi162Scf00004g00019, Peaxi162Scf00004g00117, Peaxi162Scf00004g00465, Peaxi162Scf00005g01613, Peaxi162Scf00006g00329, Peaxi162Scf00007g00934, Peaxi162Scf00007t00101, Peaxi162Scf00008g00013, Peaxi162Scf00009g00121, Peaxi162Scf00011g00117, Peaxi162Scf00011g00126, Peaxi162Scf00012g01521, Peaxi162Scf00013g00829, Peaxi162Scf00014g00715, Peaxi162Scf00015g00149, Peaxi162Scf00015g00163, Peaxi162Scf00015g01914, Peaxi162Scf00016g00025,
Peaxi162Scf00016g00941, Peaxi162Scf00016g01219, Peaxi162Scf00016g02432, Peaxi162Scf00016g03328, Peaxi162Scf00016g03427, Peaxi162Scf00016t00221, Peaxi162Scf00017g03254, Peaxi162Scf00020g00025, Peaxi162Scf00020g00184, Peaxi162Scf00024g02218, Peaxi162Scf00024g02316, Peaxi162Scf00025g00019, Peaxi162Scf00027g00066, Peaxi162Scf00027g00097, Peaxi162Scf00037g00513, Peaxi162Scf00038g00154, Peaxi162Scf00038g00203, Peaxi162Scf00038g00523, Peaxi162Scf00038g00918, Peaxi162Scf00038g01524, Peaxi162Scf00038g01819, Peaxi162Scf00038g02442, Peaxi162Scf00041g00165, Peaxi162Scf00043g00067, Peaxi162Scf00045g00733,
Peaxi162Scf00045g01328, Peaxi162Scf00045g02427, Peaxi162Scf00045g10139, Peaxi162Scf00047g01526, Peaxi162Scf00049g01714, Peaxi162Scf00050g00314, Peaxi162Scf00055t00131, Peaxi162Scf00057g00095, Peaxi162Scf00057g00107, Peaxi162Scf00057g00622, Peaxi162Scf00058g00179, Peaxi162Scf00058g02110, Peaxi162Scf00060g00021, Peaxi162Scf00060g00436, Peaxi162Scf00060t00041, Peaxi162Scf00062g00420, Peaxi162Scf00062g01922, Peaxi162Scf00064g00738, Peaxi162Scf00064g01122, Peaxi162Scf00064g01530, Peaxi162Scf00064g01635, Peaxi162Scf00066g00912, Peaxi162Scf00066g01411, Peaxi162Scf00071g00066, Peaxi162Scf00071g00942,
Peaxi162Scf00072g00089, Peaxi162Scf00073g00810, Peaxi162Scf00073g01428, Peaxi162Scf00073g01727, Peaxi162Scf00073g02223, Peaxi162Scf00074g00351, Peaxi162Scf00074t00161, Peaxi162Scf00075g00192, Peaxi162Scf00075g01616, Peaxi162Scf00076g00920, Peaxi162Scf00078g00310, Peaxi162Scf00078g00835, Peaxi162Scf00079g00614, Peaxi162Scf00081g00088, Peaxi162Scf00083g00083, Peaxi162Scf00083g00163, Peaxi162Scf00083g01720, Peaxi162Scf00083g02015, Peaxi162Scf00089g00241, Peaxi162Scf00089g00521, Peaxi162Scf00089g01436, Peaxi162Scf00093g00015, Peaxi162Scf00102g00518, Peaxi162Scf00104g00168, Peaxi162Scf00105g01428,
Peaxi162Scf00106g02117, Peaxi162Scf00108g00089, Peaxi162Scf00108t00161, Peaxi162Scf00109g00210, Peaxi162Scf00111g00231, Peaxi162Scf00114g00035, Peaxi162Scf00115g00510, Peaxi162Scf00119g00066, Peaxi162Scf00120g00088, Peaxi162Scf00120g00311, Peaxi162Scf00121g10119, Peaxi162Scf00123g01729, Peaxi162Scf00126g00051, Peaxi162Scf00126g00123, Peaxi162Scf00128g00128, Peaxi162Scf00128g00550, Peaxi162Scf00129t00161, Peaxi162Scf00132g00819, Peaxi162Scf00135g00313, Peaxi162Scf00145g00117, Peaxi162Scf00147g00084, Peaxi162Scf00152g00093, Peaxi162Scf00152g00237, Peaxi162Scf00152g01441, Peaxi162Scf00152t00042,
Peaxi162Scf00153g01846, Peaxi162Scf00154g00062, Peaxi162Scf00160g01038, Peaxi162Scf00165g00613, Peaxi162Scf00167g01330, Peaxi162Scf00169g00012, Peaxi162Scf00173g00019, Peaxi162Scf00173g01210, Peaxi162Scf00175g00531, Peaxi162Scf00179g00625, Peaxi162Scf00188g00930, Peaxi162Scf00189g00319, Peaxi162Scf00190g00123, Peaxi162Scf00192g00612, Peaxi162Scf00194g00103, Peaxi162Scf00194g00321, Peaxi162Scf00196g00078, Peaxi162Scf00198g00137, Peaxi162Scf00204g00217, Peaxi162Scf00205g00039, Peaxi162Scf00206g00063, Peaxi162Scf00207g00754, Peaxi162Scf00207g01241, Peaxi162Scf00222g00911, Peaxi162Scf00222g01021,
Peaxi162Scf00230g01010, Peaxi162Scf00232g00022, Peaxi162Scf00232g00030, Peaxi162Scf00232g00035, Peaxi162Scf00232g00227, Peaxi162Scf00235g00064, Peaxi162Scf00235g00216, Peaxi162Scf00235g00217, Peaxi162Scf00235g00839, Peaxi162Scf00235g00842, Peaxi162Scf00237g00002, Peaxi162Scf00241g00032, Peaxi162Scf00244g00911, Peaxi162Scf00244g01122, Peaxi162Scf00245g00136, Peaxi162Scf00245g00319, Peaxi162Scf00245g00710, Peaxi162Scf00246g00096, Peaxi162Scf00246g01011, Peaxi162Scf00247g00612, Peaxi162Scf00253g00045, Peaxi162Scf00262g00615, Peaxi162Scf00264g00610, Peaxi162Scf00265g00712, Peaxi162Scf00268g00310,
Peaxi162Scf00269g00121, Peaxi162Scf00269g00611, Peaxi162Scf00270g00516, Peaxi162Scf00271g00838, Peaxi162Scf00284g00231, Peaxi162Scf00285g00820, Peaxi162Scf00296g00108, Peaxi162Scf00297g00712, Peaxi162Scf00297g01024, Peaxi162Scf00300g10017, Peaxi162Scf00301g00621, Peaxi162Scf00320g00716, Peaxi162Scf00321g00008, Peaxi162Scf00323g00719, Peaxi162Scf00324g00227, Peaxi162Scf00328g00015, Peaxi162Scf00328g00089, Peaxi162Scf00328g00213, Peaxi162Scf00332g00015, Peaxi162Scf00338g00115, Peaxi162Scf00344g00199, Peaxi162Scf00345g00516, Peaxi162Scf00346g01015, Peaxi162Scf00351g00119, Peaxi162Scf00351g00327,
Peaxi162Scf00360g00024, Peaxi162Scf00362g00046, Peaxi162Scf00362g00339, Peaxi162Scf00362g00941, Peaxi162Scf00362g01116, Peaxi162Scf00366g00011, Peaxi162Scf00367g00015, Peaxi162Scf00386g00533, Peaxi162Scf00389g00936, Peaxi162Scf00389g00943, Peaxi162Scf00390g00086, Peaxi162Scf00391g00729, Peaxi162Scf00393g00021, Peaxi162Scf00399g00038, Peaxi162Scf00399g00920, Peaxi162Scf00402g00931, Peaxi162Scf00406g00061, Peaxi162Scf00420g00132, Peaxi162Scf00420g00444, Peaxi162Scf00421g00337, Peaxi162Scf00424g00009, Peaxi162Scf00428g00105, Peaxi162Scf00429g00016, Peaxi162Scf00438t00051, Peaxi162Scf00439g00083,
Peaxi162Scf00444g00412, Peaxi162Scf00454g00326, Peaxi162Scf00457g00032, Peaxi162Scf00458g00005, Peaxi162Scf00461g01111, Peaxi162Scf00469g00623, Peaxi162Scf00498g00441, Peaxi162Scf00516g00027, Peaxi162Scf00517g00313, Peaxi162Scf00520g00051, Peaxi162Scf00520g00217, Peaxi162Scf00525g00058, Peaxi162Scf00535g00015, Peaxi162Scf00538g00229, Peaxi162Scf00548g00659, Peaxi162Scf00560g00113, Peaxi162Scf00560g00741, Peaxi162Scf00565g00002, Peaxi162Scf00569g00527, Peaxi162Scf00583g00111, Peaxi162Scf00583g00223, Peaxi162Scf00588g00051, Peaxi162Scf00597g00110, Peaxi162Scf00597g00417, Peaxi162Scf00603g00212,
Peaxi162Scf00608g00321, Peaxi162Scf00609g00511, Peaxi162Scf00615g00519, Peaxi162Scf00629g00420, Peaxi162Scf00635g00056, Peaxi162Scf00642g00111, Peaxi162Scf00643g00648, Peaxi162Scf00647g00528, Peaxi162Scf00651g00210, Peaxi162Scf00660g00118, Peaxi162Scf00678g00047, Peaxi162Scf00684g00024, Peaxi162Scf00684g00029, Peaxi162Scf00689g00342, Peaxi162Scf00689g00418, Peaxi162Scf00690g00125, Peaxi162Scf00692g00416, Peaxi162Scf00694g00430, Peaxi162Scf00695g00215, Peaxi162Scf00705g00046, Peaxi162Scf00708g00013, Peaxi162Scf00712g00513, Peaxi162Scf00718g00014, Peaxi162Scf00720g00068, Peaxi162Scf00724g00004,
Peaxi162Scf00724g00710, Peaxi162Scf00726g00007, Peaxi162Scf00732g00048, Peaxi162Scf00732g00257, Peaxi162Scf00738g00041, Peaxi162Scf00738g00123, Peaxi162Scf00739g00324, Peaxi162Scf00740g00228, Peaxi162Scf00745g00012, Peaxi162Scf00745g00846, Peaxi162Scf00753g00057, Peaxi162Scf00759g00216, Peaxi162Scf00776g00029, Peaxi162Scf00785g00036, Peaxi162Scf00786g00125, Peaxi162Scf00793g00032, Peaxi162Scf00793g00317, Peaxi162Scf00793g00342, Peaxi162Scf00815g00250, Peaxi162Scf00818g00410, Peaxi162Scf00823g00032, Peaxi162Scf00827g00511, Peaxi162Scf00833g00056, Peaxi162Scf00836g00005, Peaxi162Scf00850g00110,
Peaxi162Scf00858g00016, Peaxi162Scf00876g00025, Peaxi162Scf00889g00221, Peaxi162Scf00896g00014, Peaxi162Scf00904g00123, Peaxi162Scf00904g00463, Peaxi162Scf00914g00517, Peaxi162Scf00915g00025, Peaxi162Scf00917g00026, Peaxi162Scf00917g00047, Peaxi162Scf00920g00510, Peaxi162Scf00928g00006, Peaxi162Scf00931g00051, Peaxi162Scf00947g00016, Peaxi162Scf00947g00118, Peaxi162Scf00963g00029, Peaxi162Scf00984g00021, Peaxi162Scf00984g00022, Peaxi162Scf00986g00114, Peaxi162Scf01024g00011, Peaxi162Scf01064g00259, Peaxi162Scf01066g00015, Peaxi162Scf01083g00006, Peaxi162Scf01084g00113, Peaxi162Scf01092g00127,
Peaxi162Scf01099g00021, Peaxi162Scf01105g00218, Peaxi162Scf01132g00135, Peaxi162Scf01149g00023, Peaxi162Scf01160g00152, Peaxi162Scf01164g00004, Peaxi162Scf01169g00016, Peaxi162Scf01205g00178, Peaxi162Scf01216g00069, Peaxi162Scf01226g00018, Peaxi162Scf01260g00117, Peaxi162Scf01270g00119, Peaxi162Scf01276g00003, Peaxi162Scf01294g00115, Peaxi162Scf01310g00004, Peaxi162Scf01316g00017, Peaxi162Scf01346g00215, Peaxi162Scf01347g00117, Peaxi162Scf01350g00122, Peaxi162Scf01372g00039, Peaxi162Scf01445g00008, Peaxi162Scf01514g00005, Peaxi162Scf01517g00015, Peaxi162Scf01525g00001, Peaxi162Scf01558g00018,
Peaxi162Scf01571g00010, Peaxi162Scf01572g00004, Peaxi162Scf01635g00001, Peaxi162Scf01764g00002, Peaxi162Scf01969g00031, Peaxi162Scf48340g00001
